Pathway: Cationic antimicrobial peptide (CAMP) resistance - Flavobacterium cyclinae
KEGG pathway fcc01503
Organism: Flavobacterium cyclinae (Prokaryotes > Bacteria > Bacteroidota > Flavobacterium)
Derived from the reference map by orthology, which does not show that the pathway is active here.
Class: Human Diseases > Drug resistance: antimicrobial

[Interactions and regulation (reference wiring, genes placed by orthology)]
- LOS86_06055 [acrB] binds LOS86_02125 [tolC].
- lpxA activates KDO2-lipid A.

[Genes]
- LOS86_06445: N-acetylmuramoyl-L-alanine amidase [K01448; EC 3.5.1.28]
- LOS86_06450: N-acetylmuramoyl-L-alanine amidase [K01448; EC 3.5.1.28]
- LOS86_05015: peptidylprolyl isomerase [K03767; EC 5.2.1.8]
- LOS86_06055: efflux RND transporter permease subunit [K18138]
- LOS86_02125: TolC family protein [K12340]
- lpxA (LOS86_08480): acyl-ACP--UDP-N-acetylglucosamine O-acyltransferase [K00677; EC 2.3.1.129]
